Folate biosynthesis in Abyssicoccus albus S31

Genome GCF_001989575.1 (Bacilli); 8 of 9 orthologous groups present.

- FolE2, GTP cyclohydrolase II (COG1469; EC 3.5.4.16): BVH56_RS07825 (WP_077140902.1, 294 aa)
  GTP + H2O = 7,8-dihydroneopterin 3'-triphosphate + formate + H(+)
- NIF3, GTP cyclohydrolase II (COG0327; EC 3.5.4.16): BVH56_RS03620 (WP_077141127.1, 371 aa)
  GTP + H2O = 7,8-dihydroneopterin 3'-triphosphate + formate + H(+)
- PhoA, Alkaline phosphatase (COG1785; EC 3.1.3.1): BVH56_RS08640 (WP_083705915.1, 460 aa)
  a phosphate monoester + H2O = an alcohol + phosphate
- FolB, Dihydroneopterin aldolase (COG1539; EC 4.1.2.25): BVH56_RS08415 (WP_077140997.1, 124 aa)
  7,8-dihydroneopterin = 6-hydroxymethyl-7,8-dihydropterin + glycolaldehyde
- FolK, 7,8-dihydro-6-hydroxymethylpterin-pyrophosphokinase (COG0801; EC 2.7.6.3): BVH56_RS08410 (WP_077140996.1, 158 aa)
  6-hydroxymethyl-7,8-dihydropterin + ATP = (7,8-dihydropterin-6-yl)methyl diphosphate + AMP + H(+)
- FolP, Dihydropteroate synthase (COG0294; EC 2.5.1.15): BVH56_RS08420 (WP_077140998.1, 265 aa)
  (7,8-dihydropterin-6-yl)methyl diphosphate + 4-aminobenzoate = 7,8-dihydropteroate + diphosphate
- FolC, Folylpolyglutamate synthase/Dihydrofolate synthase (COG0285; EC 6.3.2.12;EC 6.3.2.17): BVH56_RS03080 (WP_077140054.1, 419 aa)
  7,8-dihydropteroate + L-glutamate + ATP = 7,8-dihydrofolate + ADP + phosphate + H(+); (6S)-5,6,7,8-tetrahydrofolyl-(gamma-L-Glu)(n) + L-glutamate + ATP = (6S)-5,6,7,8-tetrahydrofolyl-(gamma-L-Glu)(n+1) + ADP + phosphate + H(+)
- FolA, Dihydrofolate reductase (COG0262; EC 1.5.1.3): BVH56_RS04325 (WP_077140272.1, 167 aa)
  (6S)-5,6,7,8-tetrahydrofolate + NADP(+) = 7,8-dihydrofolate + NADPH + H(+)
Not found in this genome: FolE (COG0302)
